Pathway: Fatty acid elongation - Monoraphidium neglectum
KEGG pathway mng00062
Organism: Monoraphidium neglectum (Eukaryotes > Plants > Green algae > Chlorophyceae)
Projected from a reference pathway through KEGG orthologs, so not all of it need apply to this organism.
Class: Metabolism > Lipid metabolism

## Reactions
trans-2,3-Dehydroacyl-CoA => Acyl-CoA. Acyl-CoA + NADP+ <=> trans-2,3-Dehydroacyl-CoA + NADPH + H+ (R07162, EC 1.3.1.38). Catalysed by mitochondrial enoyl-[acyl-carrier protein] reductase / trans-2-enoyl-CoA reductase: MNEG_13625.
trans-Hex-2-enoyl-CoA => Hexanoyl-CoA. trans-Hex-2-enoyl-CoA + NADPH + H+ <=> Hexanoyl-CoA + NADP+ (R06985, EC 1.3.1.38). Catalysed by mitochondrial enoyl-[acyl-carrier protein] reductase / trans-2-enoyl-CoA reductase: MNEG_13625.
trans-Oct-2-enoyl-CoA => Octanoyl-CoA. Octanoyl-CoA + NADP+ <=> trans-Oct-2-enoyl-CoA + NADPH + H+ (R03776, EC 1.3.1.38). Catalysed by mitochondrial enoyl-[acyl-carrier protein] reductase / trans-2-enoyl-CoA reductase: MNEG_13625.
trans-Dec-2-enoyl-CoA => Decanoyl-CoA. Decanoyl-CoA + NADP+ <=> trans-Dec-2-enoyl-CoA + NADPH + H+ (R04753, EC 1.3.1.38). Catalysed by mitochondrial enoyl-[acyl-carrier protein] reductase / trans-2-enoyl-CoA reductase: MNEG_13625.
2-trans-Dodecenoyl-CoA => Lauroyl-CoA. Lauroyl-CoA + NADP+ <=> 2-trans-Dodecenoyl-CoA + NADPH + H+ (R03856, EC 1.3.1.38). Catalysed by mitochondrial enoyl-[acyl-carrier protein] reductase / trans-2-enoyl-CoA reductase: MNEG_13625.
trans-Tetradec-2-enoyl-CoA => Tetradecanoyl-CoA. Tetradecanoyl-CoA + NADP+ <=> trans-Tetradec-2-enoyl-CoA + NADPH + H+ (R03989, EC 1.3.1.38). Catalysed by mitochondrial enoyl-[acyl-carrier protein] reductase / trans-2-enoyl-CoA reductase: MNEG_13625.
trans-Hexadec-2-enoyl-CoA => Palmitoyl-CoA. Palmitoyl-CoA + NADP+ <=> trans-Hexadec-2-enoyl-CoA + NADPH + H+ (R01278, EC 1.3.1.38). Catalysed by mitochondrial enoyl-[acyl-carrier protein] reductase / trans-2-enoyl-CoA reductase: MNEG_13625.
Palmitoyl-CoA => Hexadecanoic acid. Palmitoyl-CoA + H2O <=> CoA + Hexadecanoic acid (R01274, EC 3.1.2.22). Catalysed by palmitoyl-protein thioesterase: MNEG_5752.
Malonyl-CoA + Very-long-chain acyl-CoA => Very-long-chain 3-oxoacyl-CoA. Very-long-chain acyl-CoA + Malonyl-CoA <=> Very-long-chain 3-oxoacyl-CoA + CO2 + CoA (R10825, EC 2.3.1.199). Catalysed by 3-ketoacyl-CoA synthase: MNEG_0210, MNEG_0978, MNEG_10025, MNEG_10138, MNEG_10761, MNEG_11333, MNEG_11436, MNEG_12583, MNEG_1319, MNEG_14110, MNEG_14135, MNEG_14506, MNEG_3134, MNEG_3349, MNEG_6070, MNEG_6733.
Very-long-chain (3R)-3-hydroxyacyl-CoA => Very-long-chain trans-2,3-dehydroacyl-CoA. Very-long-chain (3R)-3-hydroxyacyl-CoA <=> Very-long-chain trans-2,3-dehydroacyl-CoA + H2O (R10827, EC 4.2.1.134). Catalysed by very-long-chain (3R)-3-hydroxyacyl-CoA dehydratase: MNEG_12140, MNEG_9418.
Very-long-chain trans-2,3-dehydroacyl-CoA => Long-chain acyl-CoA. Very-long-chain acyl-CoA + NADP+ <=> Very-long-chain trans-2,3-dehydroacyl-CoA + NADPH + H+ (R10828, EC 1.3.1.93). Catalysed by very-long-chain enoyl-CoA reductase: MNEG_5026.
